Pathway: Folate biosynthesis - Halomonas campaniensis
KEGG pathway hcs00790
Organism: Halomonas campaniensis (Prokaryotes > Bacteria > other Gammaproteobacteria > Halomonas)
The steps and any description are KEGG's general ones. This genome's genes are matched to them by orthology.
Class: Metabolism > Metabolism of cofactors and vitamins

[PreQ1 biosynthesis, GTP => 7-Aminomethyl-7-deazaguanine (module M00988, complete in this genome)]
1) GTP => Formamidopyrimidine nucleoside triphosphate. GTP + H2O <=> Formamidopyrimidine nucleoside triphosphate (R00428, EC 3.5.4.16). Catalysed by GTP cyclohydrolase IA: FF32_16190; GTP cyclohydrolase IB: FF32_01745.
2) Formamidopyrimidine nucleoside triphosphate => 2,5-Diaminopyrimidine nucleoside triphosphate. Formamidopyrimidine nucleoside triphosphate + H2O <=> 2,5-Diaminopyrimidine nucleoside triphosphate + Formate (R05046, EC 3.5.4.16). Catalysed by GTP cyclohydrolase IA: FF32_16190; GTP cyclohydrolase IB: FF32_01745.
3) 2,5-Diaminopyrimidine nucleoside triphosphate <=> 2,5-Diamino-6-(5'-triphosphoryl-3',4'-trihydroxy-2'-oxopentyl)-amino-4-oxopyrimidine (R05048, EC 3.5.4.16). Catalysed by GTP cyclohydrolase IA: FF32_16190; GTP cyclohydrolase IB: FF32_01745.
4) 2,5-Diamino-6-(5'-triphosphoryl-3',4'-trihydroxy-2'-oxopentyl)-amino-4-oxopyrimidine => 7,8-Dihydroneopterin 3'-triphosphate. 7,8-Dihydroneopterin 3'-triphosphate + H2O <=> 2,5-Diamino-6-(5'-triphosphoryl-3',4'-trihydroxy-2'-oxopentyl)-amino-4-oxopyrimidine (R04639, EC 3.5.4.16). Catalysed by GTP cyclohydrolase IA: FF32_16190; GTP cyclohydrolase IB: FF32_01745.
5) 7,8-Dihydroneopterin 3'-triphosphate => 6-Carboxy-5,6,7,8-tetrahydropterin. 7,8-Dihydroneopterin 3'-triphosphate + H2O <=> 6-Carboxy-5,6,7,8-tetrahydropterin + Acetaldehyde + Triphosphate (R09959, EC 4.1.2.50). Catalysed by 6-pyruvoyltetrahydropterin/6-carboxytetrahydropterin synthase: FF32_10775.
6) 6-Carboxy-5,6,7,8-tetrahydropterin => 7-Carboxy-7-carbaguanine. 6-Carboxy-5,6,7,8-tetrahydropterin <=> 7-Carboxy-7-carbaguanine + Ammonia (R10002, EC 4.3.99.3). Catalysed by 7-carboxy-7-deazaguanine synthase: FF32_14280.
7) 7-Carboxy-7-carbaguanine => 7-Cyano-7-carbaguanine. 2 ATP + Ammonia + 7-Carboxy-7-carbaguanine <=> 2 AMP + 2 Diphosphate + 7-Cyano-7-carbaguanine (R09978, EC 6.3.4.20). Catalysed by 7-cyano-7-deazaguanine synthase: FF32_14285.
8) 7-Cyano-7-carbaguanine => 7-Aminomethyl-7-carbaguanine. 7-Aminomethyl-7-carbaguanine + 2 NADP+ <=> 7-Cyano-7-carbaguanine + 2 NADPH + 2 H+ (R07605, EC 1.7.1.13). Catalysed by 7-cyano-7-deazaguanine reductase: FF32_11580.

[Molybdenum cofactor biosynthesis, GTP => molybdenum cofactor (module M00880, complete in this genome)]
1) GTP => (8S)-3',8-Cyclo-7,8-dihydroguanosine 5'-triphosphate. GTP + S-Adenosyl-L-methionine + Reduced acceptor <=> (8S)-3',8-Cyclo-7,8-dihydroguanosine 5'-triphosphate + 5'-Deoxyadenosine + L-Methionine + Acceptor (R09394, EC 4.1.99.22). Catalysed by GTP 3',8-cyclase: FF32_03565, FF32_16410.
2) (8S)-3',8-Cyclo-7,8-dihydroguanosine 5'-triphosphate => Precursor Z. (8S)-3',8-Cyclo-7,8-dihydroguanosine 5'-triphosphate + H2O <=> Precursor Z + Diphosphate (R11372, EC 4.6.1.17). Catalysed by cyclic pyranopterin monophosphate synthase: FF32_14185.
3) Precursor Z => Molybdopterin. Precursor Z + 2 Thiocarboxy-[sulfur-carrier protein] <=> Molybdopterin + 2 Sulfur-carrier protein (R09395, EC 2.8.1.12). Catalysed by molybdopterin synthase catalytic subunit: FF32_14190.
4) Molybdopterin => Adenylated molybdopterin. ATP + Molybdopterin <=> Diphosphate + Adenylated molybdopterin (R09726, EC 2.7.7.75). Catalysed by molybdopterin adenylyltransferase: FF32_03500, FF32_16420.
5) Adenylated molybdopterin => Molybdoenzyme molybdenum cofactor. Adenylated molybdopterin + Molybdate <=> Molybdoenzyme molybdenum cofactor + AMP + H2O (R09735, EC 2.10.1.1). Catalysed by molybdopterin molybdotransferase: FF32_03495, FF32_03560, FF32_16415.

[Tetrahydrofolate biosynthesis, GTP => THF (module M00126, partly present)]
1) GTP => Formamidopyrimidine nucleoside triphosphate. Reaction R00428 (FF32_16190, FF32_01745), as in step 1 of module M00988.
2) Formamidopyrimidine nucleoside triphosphate => 2,5-Diaminopyrimidine nucleoside triphosphate. Reaction R05046 (FF32_16190, FF32_01745), as in step 2 of module M00988.
3) 2,5-Diaminopyrimidine nucleoside triphosphate => 2,5-Diamino-6-(5'-triphosphoryl-3',4'-trihydroxy-2'-oxopentyl)-amino-4-oxopyrimidine. Reaction R05048 (FF32_16190, FF32_01745), as in step 3 of module M00988.
4) 2,5-Diamino-6-(5'-triphosphoryl-3',4'-trihydroxy-2'-oxopentyl)-amino-4-oxopyrimidine => 7,8-Dihydroneopterin 3'-triphosphate. Reaction R04639 (FF32_16190, FF32_01745), as in step 4 of module M00988.
5) 7,8-Dihydroneopterin 3'-triphosphate => Dihydroneopterin phosphate. Reaction R04638. No gene is listed for this step.
6) Dihydroneopterin phosphate => 7,8-Dihydroneopterin. Reaction R04621. No gene is listed for this step.
7) 7,8-Dihydroneopterin => 6-(Hydroxymethyl)-7,8-dihydropterin. 7,8-Dihydroneopterin <=> Glycolaldehyde + 6-(Hydroxymethyl)-7,8-dihydropterin (R03504, EC 4.1.2.25). Catalysed by 7,8-dihydroneopterin aldolase/epimerase/oxygenase: FF32_01520.
8) 6-(Hydroxymethyl)-7,8-dihydropterin => 6-Hydroxymethyl-7,8-dihydropterin diphosphate. ATP + 6-(Hydroxymethyl)-7,8-dihydropterin <=> AMP + 6-Hydroxymethyl-7,8-dihydropterin diphosphate (R03503, EC 2.7.6.3). Catalysed by 2-amino-4-hydroxy-6-hydroxymethyldihydropteridine diphosphokinase: FF32_01525, FF32_05185, FF32_08025.
9) From the product of step 7: 6-(Hydroxymethyl)-7,8-dihydropterin => Dihydropteroate. 6-(Hydroxymethyl)-7,8-dihydropterin + 4-Aminobenzoate <=> Dihydropteroate + H2O (R03066, EC 2.5.1.15). Catalysed by dihydropteroate synthase: folP (FF32_07935).
10) From the product of step 8: 6-Hydroxymethyl-7,8-dihydropterin diphosphate => Dihydropteroate. 6-Hydroxymethyl-7,8-dihydropterin diphosphate + 4-Aminobenzoate <=> Diphosphate + Dihydropteroate (R03067, EC 2.5.1.15). Catalysed by dihydropteroate synthase: folP.
11) Dihydropteroate => Dihydrofolate. ATP + Dihydropteroate + L-Glutamate <=> ADP + Orthophosphate + Dihydrofolate (R02237, EC 6.3.2.12, 6.3.2.17). Catalysed by dihydrofolate synthase / folylpolyglutamate synthase: FF32_14000.
12) Dihydrofolate <=> Tetrahydrofolate. Tetrahydrofolate + NAD+ <=> Dihydrofolate + NADH + H+ (R00936, EC 1.5.1.3). Catalysed by dihydrofolate reductase: FF32_18575. Alternatively: Tetrahydrofolate + NADP+ <=> Dihydrofolate + NADPH + H+ (R00939, EC 1.5.1.3). Catalysed by dihydrofolate reductase: FF32_18575.

[Further reactions]
- GTP => 2,5-Diamino-6-(5-phospho-D-ribosylamino)pyrimidin-4(3H)-one. GTP + 4 H2O <=> Formate + 2,5-Diamino-6-(5-phospho-D-ribosylamino)pyrimidin-4(3H)-one + 2 Orthophosphate (R00425, EC 3.5.4.25). Catalysed by GTP cyclohydrolase II: FF32_05275, FF32_10790; 3,4-dihydroxy 2-butanone 4-phosphate synthase / GTP cyclohydrolase II: FF32_18735.
- 7,8-Dihydroneopterin 3'-triphosphate => 6-Pyruvoyltetrahydropterin. 7,8-Dihydroneopterin 3'-triphosphate <=> 6-Pyruvoyltetrahydropterin + Triphosphate (R04286, EC 4.2.3.12). Catalysed by 6-pyruvoyltetrahydropterin/6-carboxytetrahydropterin synthase: FF32_10775.
- 7,8-Dihydroneopterin => 7,8-Dihydroxanthopterin. 7,8-Dihydroneopterin + Oxygen <=> 7,8-Dihydroxanthopterin + Formate + Glycolaldehyde (R11037, EC 1.13.11.81). Catalysed by 7,8-dihydroneopterin aldolase/epimerase/oxygenase: FF32_01520.
- 7,8-Dihydroneopterin <=> 7,8-Dihydromonapterin (R11073, EC 5.1.99.8). Catalysed by 7,8-dihydroneopterin aldolase/epimerase/oxygenase: FF32_01520.
- Dihydrofolate <=> Folate. Dihydrofolate + NAD+ <=> Folate + NADH + H+ (R02235, EC 1.5.1.3). Catalysed by dihydrofolate reductase: FF32_18575.
- Folate => Tetrahydrofolate. Tetrahydrofolate + 2 NAD+ <=> Folate + 2 NADH + 2 H+ (R00937, EC 1.5.1.3). Catalysed by dihydrofolate reductase: FF32_18575.
- Tetrahydrofolate <=> THF-L-glutamate. ATP + Tetrahydrofolate + L-Glutamate <=> ADP + Orthophosphate + THF-L-glutamate (R00942, EC 6.3.2.17). Catalysed by dihydrofolate synthase / folylpolyglutamate synthase: FF32_14000.
- Folate => Tetrahydrofolate. Tetrahydrofolate + 2 NADP+ <=> Folate + 2 NADPH + 2 H+ (R00940, EC 1.5.1.3). Catalysed by dihydrofolate reductase: FF32_18575.
- Dihydrofolate <=> Folate. Dihydrofolate + NADP+ <=> Folate + NADPH + H+ (R02236, EC 1.5.1.3). Catalysed by dihydrofolate reductase: FF32_18575.
- 4a-Hydroxytetrahydrobiopterin => Dihydrobiopterin. 4a-Hydroxytetrahydrobiopterin <=> Dihydrobiopterin + H2O (R04734, EC 4.2.1.96). Catalysed by 4a-hydroxytetrahydrobiopterin dehydratase: phhB (FF32_14050).
- 7,8-Dihydrobiopterin => Tetrahydrobiopterin. Tetrahydrobiopterin + NADP+ <=> 7,8-Dihydrobiopterin + NADPH + H+ (R11765, EC 1.5.1.3). Catalysed by dihydrofolate reductase: FF32_18575.
- Molybdoenzyme molybdenum cofactor => Guanylyl molybdenum cofactor. Molybdoenzyme molybdenum cofactor + GTP <=> Guanylyl molybdenum cofactor + Diphosphate (R11581, EC 2.7.7.77). Catalysed by molybdenum cofactor guanylyltransferase: FF32_03555.
- Chorismate => 4-Amino-4-deoxychorismate. Chorismate + L-Glutamine <=> 4-Amino-4-deoxychorismate + L-Glutamate (R01716, EC 2.6.1.85). Catalysed by para-aminobenzoate synthetase component I: pabB (FF32_12085).
- 4-Amino-4-deoxychorismate => 4-Aminobenzoate. 4-Amino-4-deoxychorismate <=> 4-Aminobenzoate + Pyruvate (R05553, EC 4.1.3.38). Catalysed by 4-amino-4-deoxychorismate lyase: FF32_17245.
- THF-polyglutamate <=> THF-polyglutamate. ATP + THF-polyglutamate(n) + L-Glutamate <=> ADP + Orthophosphate + THF-polyglutamate(n+1) (R04241, EC 6.3.2.17). Catalysed by dihydrofolate synthase / folylpolyglutamate synthase: FF32_14000.

[Other genes on the map]
- FF32_05190: short-chain dehydrogenase

[Modules complete in this genome]
- Molybdenum cofactor biosynthesis, GTP => molybdenum cofactor (M00880)
- PreQ1 biosynthesis, GTP => 7-Aminomethyl-7-deazaguanine (M00988)
